beta-Alanine metabolism - Spodoptera litura (tobacco cutworm)
KEGG pathway sliu00410
Organism: Spodoptera litura (tobacco cutworm) (Eukaryotes > Animals > Insects > Lepidoptera)
The steps and any description are KEGG's general ones. This genome's genes are matched to them by orthology.
Class: Metabolism > Metabolism of other amino acids

## Malonate semialdehyde pathway, propanoyl-CoA => acetyl-CoA (module M00013, complete in this genome)
1. Propanoyl-CoA <=> Propenoyl-CoA. Electron-transferring flavoprotein + Propanoyl-CoA <=> Reduced electron-transferring flavoprotein + Propenoyl-CoA (R04432, EC 1.3.8.1). Catalysed by butyryl-CoA dehydrogenase: Arc42 (111360150).
2. Propenoyl-CoA <=> 3-Hydroxypropionyl-CoA. 3-Hydroxypropionyl-CoA <=> Propenoyl-CoA + H2O (R03045, EC 4.2.1.17). Catalysed by enoyl-CoA hydratase: Echs1 (111359371); enoyl-CoA hydratase / long-chain 3-hydroxyacyl-CoA dehydrogenase: Mtpalpha (111352208).
3. 3-Hydroxypropionyl-CoA <=> 3-Hydroxypropanoate. 3-Hydroxypropanoate + CoA <=> 3-Hydroxypropionyl-CoA + H2O (R03158, EC 3.1.2.4). Catalysed by 3-hydroxyisobutyryl-CoA hydrolase: Hibch (111355464).
4. 3-Hydroxypropanoate <=> 3-Oxopropanoate. 3-Hydroxypropanoate + NAD+ <=> 3-Oxopropanoate + NADH + H+ (R01608, EC 1.1.1.59). Catalysed by 3-hydroxyisobutyrate/3-hydroxypropionate dehydrogenase: hibadh (111359807).
5. 3-Oxopropanoate => Acetyl-CoA. 3-Oxopropanoate + CoA + NAD+ <=> Acetyl-CoA + CO2 + NADH + H+ (R00705, EC 1.2.1.18, 1.2.1.27). Catalysed by malonate-semialdehyde dehydrogenase (acetylating) / methylmalonate-semialdehyde dehydrogenase: 111356673. Alternatively: 3-Oxopropanoate + CoA + NADP+ <=> Acetyl-CoA + CO2 + NADPH + H+ (R00706, EC 1.2.1.18). Catalysed by malonate-semialdehyde dehydrogenase (acetylating) / methylmalonate-semialdehyde dehydrogenase: 111356673.

## Pyrimidine degradation, uracil => beta-alanine, thymine => 3-aminoisobutanoate (module M00046, complete in this genome)
1. Uracil <=> 5,6-Dihydrouracil. 5,6-Dihydrouracil + NADP+ <=> Uracil + NADPH + H+ (R00978, EC 1.3.1.2). Catalysed by dihydropyrimidine dehydrogenase (NADP+): su(r) (111359355).
2. 5,6-Dihydrouracil <=> 3-Ureidopropionate. 5,6-Dihydrouracil + H2O <=> 3-Ureidopropionate (R02269, EC 3.5.2.2). Catalysed by dihydropyrimidinase: CRMP (111364419).
3. 3-Ureidopropionate <=> beta-Alanine. 3-Ureidopropionate + H2O <=> beta-Alanine + CO2 + Ammonia (R00905, EC 3.5.1.6). Catalysed by beta-ureidopropionase: 111354951.
4. New starting compound: Thymine => (R)-5,6-Dihydrothymine. (R)-5,6-Dihydrothymine + NADP+ <=> Thymine + NADPH + H+ (R01415, EC 1.3.1.2). Catalysed by dihydropyrimidine dehydrogenase (NADP+): su(r).
5. (R)-5,6-Dihydrothymine => (R)-3-Ureidoisobutyrate. (R)-5,6-Dihydrothymine + H2O <=> (R)-3-Ureidoisobutyrate (R03055, EC 3.5.2.2). Catalysed by dihydropyrimidinase: CRMP.
6. (R)-3-Ureidoisobutyrate => (R)-3-Amino-2-methylpropanoate. (R)-3-Ureidoisobutyrate + H2O <=> (R)-3-Amino-2-methylpropanoate + CO2 + Ammonia (R04666, EC 3.5.1.6). Catalysed by beta-ureidopropionase: 111354951.

## Further reactions
* beta-Alanine <=> 3-Oxopropanoate. beta-Alanine + 2-Oxoglutarate <=> 3-Oxopropanoate + L-Glutamate (R00908, EC 2.6.1.19). Catalysed by 4-aminobutyrate aminotransferase / (S)-3-amino-2-methylpropionate transaminase: 111351897, 111352056.
* Carnosine => beta-Alanine + L-Histidine. Carnosine + H2O <=> beta-Alanine + L-Histidine (R01166, EC 3.4.13.18). Catalysed by cytosolic nonspecific dipeptidase: Cndp2 (111353944).
* L-Aspartate => beta-Alanine. L-Aspartate <=> beta-Alanine + CO2 (R00489, EC 4.1.1.11, 4.1.1.15). Catalysed by glutamate decarboxylase: Gad1 (111349911); sulfinoalanine decarboxylase / aspartate 1-decarboxylase: 111348854, black (111359141).
* Spermine => Spermidine + 3-Aminopropanal. Spermine + Oxygen + H2O <=> Spermidine + 3-Aminopropanal + Hydrogen peroxide (R09076, EC 1.5.3.16). Catalysed by spermine oxidase: 111352356, 111357682.
* 3-Aminopropanal => beta-Alanine. 3-Aminopropanal + NAD+ + H2O <=> beta-Alanine + NADH + H+ (R00904, EC 1.2.1.3, 1.2.1.5). Catalysed by aldehyde dehydrogenase (NAD+): 111348281, 111348354, Aldh (111355129); aldehyde dehydrogenase (NAD(P)+): 111350235; aldehyde dehydrogenase family 7 member A1: Aldh7A1 (111351708).
* 4-Aminobutyraldehyde => 4-Aminobutanoate. 4-Aminobutyraldehyde + NAD+ + H2O <=> 4-Aminobutanoate + NADH + H+ (R02549, EC 1.2.1.3). Catalysed by aldehyde dehydrogenase (NAD+): 111348281, 111348354, Aldh; aldehyde dehydrogenase family 7 member A1: Aldh7A1.

## Other genes on the map
* 111351665: peroxisomal acyl-coenzyme
* Acox3 (111351856): peroxisomal acyl-coenzyme
* 111352981: probable peroxisomal acyl-coenzyme
* 111353087: probable peroxisomal acyl-coenzyme
* 111353088: probable peroxisomal acyl-coenzyme
* 111353207: probable peroxisomal acyl-coenzyme
* 111353241: probable peroxisomal acyl-coenzyme

## Modules complete in this genome
* Pyrimidine degradation, uracil => beta-alanine, thymine => 3-aminoisobutanoate (M00046)
* Malonate semialdehyde pathway, propanoyl-CoA => acetyl-CoA (M00013)
